DUMP biosynthesis in Burkholderia paludis

Class: Pyrimidine metabolism. Proteins placed by automatic annotation (unreviewed entries).

Sub-pathway: dUMP from dCTP (dUTP route)
Step 1 of 2: dCTP deaminase (EC 3.5.4.13). Genes: dcd (BPA30113_01760, A0A6J5DT44)
  dCTP + H2O + H(+) = dUTP + NH4(+) [RHEA:22680]
Step 2 of 2: dUTP diphosphatase (EC 3.6.1.23). Genes: dut (BPA30113_01852, A0A6J5DSU8)
  dUTP + H2O = dUMP + diphosphate + H(+) [RHEA:10248]
